Organism: Lacticaseibacillus saniviri JCM 17471 = DSM 24301. Proteins placed by automatic annotation (unreviewed entries).

Sub-pathway: ppGpp from GTP
Step 1 of 2: GTP diphosphokinase (EC 2.7.6.5). Genes: IV56_GL001294 (A0A0R2MXI0)
  GTP + ATP = guanosine 3'-diphosphate 5'-triphosphate + AMP [RHEA:22088]

Not placed at a step:
Other members. Genes: IV56_GL000779 (A0A0R2MT66)

Pathway: ppGpp biosynthesis (purine metabolism) in Lacticaseibacillus saniviri JCM 17471 = DSM 24301.
